Organism: Populus trichocarpa
Source: PlantGSEA

Genes (2):
Potri.001G139100 Potri.005G111000

Gene list: KEGG_CELL_CYCLE_CHECKPOINT_PROTEIN
cell cycle checkpoint protein
